# Starch and sucrose metabolism - Purpureocillium lilacinum
KEGG pathway plj00500
Organism: Purpureocillium lilacinum (Eukaryotes > Fungi > Ascomycetes > Sordariomycetes)
Projected from a reference pathway through KEGG orthologs, so not all of it need apply to this organism.
Class: Metabolism > Carbohydrate metabolism

[Glycogen biosynthesis, glucose-1P => glycogen/starch (module M00854, complete in this genome)]
Step 1: D-Glucose 1-phosphate => UDP-glucose. UTP + D-Glucose 1-phosphate <=> Diphosphate + UDP-glucose (R00289, EC 2.7.7.9). Catalysed by UTP--glucose-1-phosphate uridylyltransferase: PLICBS_002439 (28887161).
Step 2: UDP-glucose => Amylose. UDP-glucose + Amylose <=> UDP + Amylose (R00292, EC 2.4.1.11). Catalysed by glycogen synthase: PLICBS_009415 (28890079); glycogenin: PLICBS_001285 (28882709).
Step 3: From the substrate of step 1: D-Glucose 1-phosphate => ADP-glucose. Reaction R00948. No gene is listed for this step.
Step 4: ADP-glucose => Amylose. Reaction R02421. No gene is listed for this step.
Step 5: Amylose <=> Starch (R02110, EC 2.4.1.18). Catalysed by 1,4-alpha-glucan branching enzyme: PLICBS_002339 (28887038).

[Glycogen degradation, glycogen => glucose-6P (module M00855, complete in this genome)]
Step 1: Starch => D-Glucose 1-phosphate. Starch + Orthophosphate <=> Amylose + D-Glucose 1-phosphate (R02111, EC 2.4.1.1). Catalysed by glycogen phosphorylase: PLICBS_001025 (28882958); glycogen debranching enzyme: PLICBS_000304 (28883758).
Step 2: D-Glucose 1-phosphate <=> D-Glucose 6-phosphate (R08639, EC 5.4.2.2). Catalysed by phosphoglucomutase: PLICBS_002579 (28887319).

[Further reactions]
* D-Glucose => D-Glucose 6-phosphate. ATP + D-Glucose <=> ADP + D-Glucose 6-phosphate (R00299, EC 2.7.1.1). Catalysed by hexokinase: PLICBS_001616 (28882347), PLICBS_006086 (28884888), PLICBS_002458 (28887185), PLICBS_006402 (28892572).
* alpha,alpha-Trehalose => D-Glucose. alpha,alpha-Trehalose + H2O <=> 2 D-Glucose (R00010, EC 3.2.1.28). Catalysed by alpha,alpha-trehalase: PLICBS_000503 (28883537), PLICBS_010350 (28891591).
* D-Glucose 6-phosphate <=> D-Fructose 6-phosphate (R00771, EC 5.3.1.9). Catalysed by glucose-6-phosphate isomerase: PLICBS_000340 (28883722).
* UDP-glucose + D-Glucose 6-phosphate => alpha,alpha'-Trehalose 6-phosphate. UDP-glucose + alpha-D-Glucose 6-phosphate <=> UDP + alpha,alpha'-Trehalose 6-phosphate (R02737, EC 2.4.1.15). Catalysed by trehalose 6-phosphate synthase: PLICBS_005514 (28893695); trehalose 6-phosphate synthase/phosphatase: PLICBS_001830 (28886477), PLICBS_005058 (28890580).
* alpha,alpha'-Trehalose 6-phosphate => alpha,alpha-Trehalose. alpha,alpha'-Trehalose 6-phosphate + H2O <=> alpha,alpha-Trehalose + Orthophosphate (R02778, EC 3.1.3.12). Catalysed by trehalose 6-phosphate synthase/phosphatase: PLICBS_001830, PLICBS_005058.
* Cellobiose => D-Glucose. Cellobiose + H2O <=> 2 D-Glucose (R00306, EC 3.2.1.21). Catalysed by beta-glucosidase: PLICBS_005883 (28884659); beta-glucosidase: PLICBS_003065 (28887840), PLICBS_003282 (28888070), PLICBS_008702 (28889885), PLICBS_005079 (28890559), PLICBS_010414 (28891522), PLICBS_004028 (28891809), PLICBS_008915 (28892844).
* Cellulose => Cellodextrin. Cellulose + H2O <=> Cellulose + Cellodextrin (R11307, EC 3.2.1.4). Catalysed by endoglucanase: PLICBS_000741 (28883276), PLICBS_000409 (28883646), PLICBS_002434 (28887150), PLICBS_003374 (28888167).
* Cellodextrin => Cellobiose + D-Glucose. Cellodextrin + (n-2) H2O <=> (n-2) D-Glucose + Cellobiose (R02887, EC 3.2.1.21). Catalysed by beta-glucosidase: PLICBS_005883; beta-glucosidase: PLICBS_003065, PLICBS_003282, PLICBS_008702, PLICBS_005079, PLICBS_010414, PLICBS_004028, PLICBS_008915.
* Cellodextrin <=> Cellobiose (R11308, EC 3.2.1.4). Catalysed by endoglucanase: PLICBS_000741, PLICBS_000409, PLICBS_002434, PLICBS_003374.
* ADP-glucose => D-Glucose 1-phosphate. ADP-glucose + H2O <=> AMP + D-Glucose 1-phosphate (R00951, EC 3.6.1.21). Catalysed by ADP-sugar diphosphatase: PLICBS_003532 (28888328).
* Starch => D-Glucose. Starch + H2O <=> D-Glucose + Starch (R01790, EC 3.2.1.3). Catalysed by glucoamylase: PLICBS_002129 (28886808), PLICBS_008427 (28889102).
* Starch <=> Dextrin + Maltose (R02112, EC 3.2.1.1). Catalysed by alpha-amylase: PLICBS_006337 (28885167), PLICBS_003743 (28888567).
* Maltose => D-Glucose. Maltose + H2O <=> 2 D-Glucose (R00028, EC 3.2.1.20). Catalysed by alpha-glucosidase: PLICBS_006325 (28885155), PLICBS_004020 (28891817).
* Dextrin => D-Glucose. Dextrin + H2O <=> D-Glucose + Dextrin (R01791, EC 3.2.1.10, 3.2.1.3). Catalysed by glucoamylase: PLICBS_002129, PLICBS_008427; oligo-1,6-glucosidase: PLICBS_009154 (28888722), PLICBS_006756 (28893272).
* Maltodextrin => Maltose. Maltodextrin + H2O <=> Maltose (R11262, EC 3.2.1.1). Catalysed by alpha-amylase: PLICBS_006337, PLICBS_003743.
* Sucrose => D-Glucose + D-Fructose. Sucrose + H2O <=> D-Fructose + D-Glucose (R00801, EC 3.2.1.10, 3.2.1.20, 3.2.1.26). Catalysed by oligo-1,6-glucosidase: PLICBS_009154, PLICBS_006756; alpha-glucosidase: PLICBS_006325, PLICBS_004020; beta-fructofuranosidase: PLICBS_004693 (28890986), PLICBS_006757 (28893273).
* D-Fructose => D-Fructose 6-phosphate. ATP + D-Fructose <=> ADP + D-Fructose 6-phosphate (R00760, EC 2.7.1.1). Catalysed by hexokinase: PLICBS_001616, PLICBS_006086, PLICBS_002458, PLICBS_006402.
* Sucrose 6-phosphate => D-Fructose + D-Glucose 6-phosphate. Sucrose 6-phosphate + H2O <=> D-Fructose + D-Glucose 6-phosphate (R03921, EC 3.2.1.26). Catalysed by beta-fructofuranosidase: PLICBS_004693, PLICBS_006757.
* Isomaltose => D-Glucose. Isomaltose + H2O <=> alpha-D-Glucose + D-Glucose (R01718, EC 3.2.1.10). Catalysed by oligo-1,6-glucosidase: PLICBS_009154, PLICBS_006756.
* UDP-glucose => 1,3-beta-D-Glucan. UDP-glucose + 1,3-beta-D-Glucan <=> UDP + 1,3-beta-D-Glucan (R03118, EC 2.4.1.34). Catalysed by 1,3-beta-glucan synthase: PLICBS_005718 (28884462), PLICBS_003810 (28888638).
* 1,3-beta-D-Glucan => D-Glucose. 1,3-beta-D-Glucan + H2O <=> D-Glucose + 1,3-beta-D-Glucan (R00308, EC 3.2.1.39, 3.2.1.58). Catalysed by glucan endo-1,3-beta-D-glucosidase: PLICBS_001103 (28882871), PLICBS_010522 (28891398); glucan 1,3-beta-glucosidase: PLICBS_006102 (28884905), PLICBS_003275 (28888063), PLICBS_007910 (28893197).
* beta-D-Glucoside => D-Glucose. beta-D-Glucoside + H2O <=> D-Glucose + ROH (R03527, EC 3.2.1.21). Catalysed by beta-glucosidase: PLICBS_005883; beta-glucosidase: PLICBS_003065, PLICBS_003282, PLICBS_008702, PLICBS_005079, PLICBS_010414, PLICBS_004028, PLICBS_008915.

[Other genes on the map]
* PLICBS_000118 (28892423): uncharacterized protein [K22337]
* PLICBS_006536 (90643117): uncharacterized protein [K22337]

[Modules complete in this genome]
* Glycogen degradation, glycogen => glucose-6P (M00855)
* Glycogen biosynthesis, glucose-1P => glycogen/starch (M00854)
